Oxidative Phosphorylation in Aurantimonas manganoxydans SI85 9A1
Subsystem of EMBL GEMs Aurantimonas manganoxydans SI85 9A1, a genome-scale metabolic model of Aurantimonas manganoxydans SI85 9A1. It holds 21 reactions and 29 genes.
The model file names no subsystems; reactions are grouped by the subsystem or pathway that their identifiers have in BiGG, VMH, KEGG or MetaCyc, so a group may be only a fragment of its pathway.

- ATP [cytosol] + H2O [cytosol] + Calcium [extracellular space] → ADP [cytosol] + Calcium [cytosol] + H+ [cytosol] + Phosphate [cytosol]. Calcium transport via ABC system (EC 3.6.3.8), encoded by WP_050767483.1.
- 2 H+ [cytosol] + 0.5 O2 [cytosol] + Ubiquinol-8 [cytosol] → H2O [cytosol] + Ubiquinone-8 [cytosol] + 2 H+ [periplasm]. Cytochrome oxidase bd (ubiquinol-8: 2 protons) (periplasm), encoded by WP_009208333.1 and WP_009208334.1.
- Glycerol 3-phosphate + Ubiquinone-8 → Dihydroxyacetone phosphate + Ubiquinol-8 in the cytosol. Glycerol-3-phosphate dehydrogenase (ubiquinone-8), encoded by WP_009208822.1.
- Ubiquinone-8 [cytosol] + D-Glucose [periplasm] + H2O [periplasm] → Ubiquinol-8 [cytosol] + D-Gluconate [periplasm] + H+ [periplasm]. Glucose dehydrogenase (ubiquinone-8 as acceptor) (periplasm), encoded by WP_009209569.1 or WP_009209943.1 or WP_009210839.1.
- L-Lactate + Ubiquinone-8 → Pyruvate + Ubiquinol-8 in the cytosol. L-Lactate dehydrogenase (ubiquinone) (EC 1.1.2.3), encoded by WP_009208187.1 or (WP_009208274.1 and WP_009208275.1 and WP_009208276.1).
- H+ + NADH + Ubiquinone-8 → NAD+ + Ubiquinol-8 in the cytosol. NADH dehydrogenase (ubiquinone-8 ), encoded by WP_009211136.1.
- H+ + NADPH + Ubiquinone-8 → NADP+ + Ubiquinol-8 in the cytosol. NADPH Quinone Reductase (Ubiquinone-8), encoded by WP_009209562.1 or WP_009210937.1.
- NAD+ + NADPH → NADH + NADP+ in the cytosol. NAD transhydrogenase (EC 1.6.1.3), encoded by WP_009208549.1 and WP_009208551.1.
- H+ + NADPH + Ubiquinone → NADP+ + Ubiquinol in the cytosol. QRr, encoded by WP_009208706.1.
- NADH [cytosol] + NADP+ [cytosol] + 2 H+ [extracellular space] → 2 H+ [cytosol] + NAD+ [cytosol] + NADPH [cytosol]. NAD(P) transhydrogenase (EC 1.6.1.1), encoded by WP_009208549.1 and WP_009208551.1.
- NADH [cytosol] + NADP+ [cytosol] + 2 H+ [periplasm] → 2 H+ [cytosol] + NAD+ [cytosol] + NADPH [cytosol]. NAD(P) transhydrogenase (periplasm) (EC 1.6.1.1), encoded by WP_009208549.1 and WP_009208551.1.
- H+ + NADPH + Oxidized thioredoxin → NADP+ + Reduced thioredoxin in the cytosol. Thioredoxin reductase (NADPH) (EC 1.8.1.9), encoded by WP_009207918.1 or WP_009210573.1 or WP_024351294.1 or (WP_009211089.1 and WP_024351294.1) or (WP_009211429.1 and WP_024351294.1).
- 2 H+ [cytosol] + 2 Ferricytochrome c [cytosol] + Ubiquinol [cytosol] → 2 H+ [extracellular space] + 2 Ferrocytochrome c C42H53FeN8O6S2 [cytosol] + Ubiquinone [cytosol]. CYO1a, no gene assigned.
- 0.5 O2 + 2 Ferrocytochrome c C42H53FeN8O6S2 → H2O + 2 Ferricytochrome c in the cytosol. CYO1b, encoded by WP_009209904.1 and WP_009210616.1 and WP_009210617.1 and WP_009210619.1.
- 2-Demethylmenaquinol 8 [cytosol] + Dimethyl sulfoxide [extracellular space] → 2-Demethylmenaquinone 8 [cytosol] + Dimethyl sulfide [extracellular space] + H2O [extracellular space]. Dimethyl sulfoxide reductase (Demethylmenaquinol 8), no gene assigned.
- 2-Demethylmenaquinone 8 + H+ + NADH → 2-Demethylmenaquinol 8 + NAD+ in the cytosol. NADH dehydrogenase (demethylmenaquinone-8 & 0 protons), encoded by WP_009211136.1.
- L-Lactate + Menaquinone 8 → Menaquinol 8 + Pyruvate in the cytosol. L-Lactate dehydrogenase (menaquinone) (EC 1.1.2.3), encoded by WP_009208187.1 or (WP_009208274.1 and WP_009208275.1 and WP_009208276.1).
- 2 H+ [cytosol] + Menaquinol 8 [cytosol] + Nitrate [cytosol] → H2O [cytosol] + Menaquinone 8 [cytosol] + Nitrite [cytosol] + 2 H+ [periplasm]. Nitrate reductase (Menaquinol-8) (periplasm), no gene assigned.
- H+ + Menaquinone 8 + NADH → Menaquinol 8 + NAD+ in the cytosol. NADH dehydrogenase (menaquinone-8 & 0 protons), encoded by WP_009209628.1 or WP_009211136.1.
- H+ + Menaquinone 8 + NADPH → Menaquinol 8 + NADP+ in the cytosol. NADPH Quinone Reductase (Menaquinone-8), encoded by WP_009209628.1.
- 5 H+ + 3 NADH + Nitrite → 2 H2O + 3 NAD+ + Ammonium in the cytosol. Nitrite Reductase (NADH) (EC 1.7.1.4), encoded by WP_009208200.1 and WP_040325025.1.

Genes: WP_050767483.1, WP_009209904.1, WP_009210616.1, WP_009210617.1, WP_009210619.1, WP_009208333.1, WP_009208334.1, WP_009208822.1, WP_009209569.1, WP_009209943.1, WP_009210839.1, WP_009208187.1, WP_009208274.1, WP_009208275.1, WP_009208276.1, WP_009209628.1, WP_009211136.1, WP_009209562.1, WP_009210937.1, WP_009208549.1, WP_009208551.1, WP_009208200.1, WP_040325025.1, WP_009208706.1, WP_009207918.1, WP_009210573.1, WP_024351294.1, WP_009211089.1, WP_009211429.1